A KEGG organism pathway
Organism: Lederbergia lenta (Prokaryotes > Bacteria > Bacilli > Lederbergia)
The steps and any description are KEGG's general ones. This genome's genes are matched to them by orthology.

Reaction sequence 1 (genes listed for only part of it)
Step 1: D-Glucose 1-phosphate => UDP-glucose. UTP + D-Glucose 1-phosphate <=> Diphosphate + UDP-glucose (R00289, EC 2.7.7.9). Catalysed by UTP--glucose-1-phosphate uridylyltransferase: gtaB (NCTC4824_01824).
Step 2: UDP-glucose => Amylose. Reaction R00292. No gene is listed for this step.
Step 3: From the substrate of step 1: D-Glucose 1-phosphate => ADP-glucose. ATP + D-Glucose 1-phosphate <=> Diphosphate + ADP-glucose (R00948, EC 2.7.7.27). Catalysed by glucose-1-phosphate adenylyltransferase: glgC_1 (NCTC4824_03152), glgC_2 (NCTC4824_03153).
Step 4: ADP-glucose => Amylose. ADP-glucose + Amylose <=> ADP + Amylose (R02421, EC 2.4.1.21). Catalysed by starch synthase: glgA (NCTC4824_03151).
Step 5: Amylose <=> Starch (R02110, EC 2.4.1.18). Catalysed by 1,4-alpha-glucan branching enzyme: glgB (NCTC4824_03154).

Reaction sequence 2
Step 1: Starch => D-Glucose 1-phosphate. Starch + Orthophosphate <=> Amylose + D-Glucose 1-phosphate (R02111, EC 2.4.1.1). Catalysed by glycogen phosphorylase: malP (NCTC4824_03150); pullulanase: amyX (NCTC4824_03155).
Step 2: D-Glucose 1-phosphate <=> D-Glucose 6-phosphate (R08639, EC 5.4.2.2). Catalysed by phosphoglucomutase: pgcA (NCTC4824_03660).

Further reactions
  D-Glucose => D-Glucose 6-phosphate. ATP + D-Glucose <=> ADP + D-Glucose 6-phosphate (R00299, EC 2.7.1.2). Catalysed by glucokinase: glcK_1 (NCTC4824_01710), glcK_2 (NCTC4824_03988).
  D-Glucose 6-phosphate <=> D-Fructose 6-phosphate (R00771, EC 5.3.1.9). Catalysed by glucose-6-phosphate isomerase: pgi (NCTC4824_03257).
  alpha,alpha'-Trehalose 6-phosphate => D-Glucose + D-Glucose 6-phosphate. H2O + alpha,alpha'-Trehalose 6-phosphate <=> D-Glucose + D-Glucose 6-phosphate (R00837, EC 3.2.1.93). Catalysed by trehalose-6-phosphate hydrolase: treA (NCTC4824_00224).
  alpha,alpha-Trehalose => alpha,alpha'-Trehalose 6-phosphate. alpha,alpha-Trehalose + Protein N(pi)-phospho-L-histidine <=> alpha,alpha'-Trehalose 6-phosphate + Protein histidine (R02780, EC 2.7.1.201). Catalysed by sugar PTS system EIIA component: ypqE (NCTC4824_02028), crr (NCTC4824_03560); trehalose PTS system EIIBC or EIIBCA component: treB (NCTC4824_00223).
  Cellobiose => D-Glucose. Cellobiose + H2O <=> 2 D-Glucose (R00306, EC 3.2.1.21). Catalysed by beta-glucosidase: bglX_1 (NCTC4824_00816), bglX_2 (NCTC4824_01111).
  Cellobiose => 6-Phospho-beta-D-glucosyl-(1,4)-D-glucose. Protein N(pi)-phospho-L-histidine + Cellobiose <=> Protein histidine + 6-Phospho-beta-D-glucosyl-(1,4)-D-glucose (R11172, EC 2.7.1.205). Catalysed by cellobiose PTS system EIIA component: lacF (NCTC4824_04023); cellobiose PTS system EIIB component: licB (NCTC4824_04024); cellobiose PTS system EIIC component: gmuC (NCTC4824_04022).
  6-Phospho-beta-D-glucosyl-(1,4)-D-glucose => D-Glucose 6-phosphate + D-Glucose. 6-Phospho-beta-D-glucosyl-(1,4)-D-glucose + H2O <=> D-Glucose + D-Glucose 6-phosphate (R00839, EC 3.2.1.86). Catalysed by 6-phospho-beta-glucosidase: chbF (NCTC4824_04021); 6-phospho-beta-glucosidase: gmuD (NCTC4824_03574).
  Cellodextrin => Cellobiose + D-Glucose. Cellodextrin + (n-2) H2O <=> (n-2) D-Glucose + Cellobiose (R02887, EC 3.2.1.21). Catalysed by beta-glucosidase: bglX_1, bglX_2.
  Starch <=> Dextrin + Maltose (R02112, EC 3.2.1.1, 3.2.1.133). Catalysed by alpha-amylase: tvaII (NCTC4824_03483); cyclomaltodextrinase / maltogenic alpha-amylase / neopullulanase: nplT (NCTC4824_03489).
  Maltose => D-Glucose. Maltose + H2O <=> 2 D-Glucose (R00028, EC 3.2.1.20). Catalysed by alpha-glucosidase: malL (NCTC4824_00314).
  Maltose => Maltose 6'-phosphate. Protein N(pi)-phospho-L-histidine + Maltose <=> Protein histidine + Maltose 6'-phosphate (R04111, EC 2.7.1.208). Catalysed by sugar PTS system EIIA component: ypqE, crr; maltose/glucose PTS system EIICB component: ptsG_1 (NCTC4824_00542), ptsG_2 (NCTC4824_00951), ptsG_5 (NCTC4824_03567); maltose PTS system EIICB or EIICBA component: ptsG_4 (NCTC4824_02877).
  Maltose 6'-phosphate => Maltose. Maltose 6'-phosphate + H2O <=> Maltose + Orthophosphate (R10486, EC 3.1.3.90). Catalysed by maltose 6'-phosphate phosphatase: NCTC4824_02878.
  Cyclomaltodextrin => Maltodextrin. Cyclomaltodextrin + H2O <=> Maltodextrin (R03122, EC 3.2.1.54). Catalysed by cyclomaltodextrinase / maltogenic alpha-amylase / neopullulanase: nplT.
  Maltodextrin => Maltose. Maltodextrin + H2O <=> Maltose (R11262, EC 3.2.1.1, 3.2.1.133). Catalysed by alpha-amylase: tvaII; cyclomaltodextrinase / maltogenic alpha-amylase / neopullulanase: nplT.
  Sucrose => D-Glucose + D-Fructose. Sucrose + H2O <=> D-Fructose + D-Glucose (R00801, EC 3.2.1.20, 3.2.1.26). Catalysed by alpha-glucosidase: malL; beta-fructofuranosidase: sacA (NCTC4824_03955).
  D-Fructose => D-Fructose 6-phosphate. ATP + D-Fructose <=> ADP + D-Fructose 6-phosphate (R00760, EC 2.7.1.4). Catalysed by fructokinase: gmuE (NCTC4824_03572).
  Sucrose => Sucrose 6-phosphate. Sucrose + Protein N(pi)-phospho-L-histidine <=> Sucrose 6-phosphate + Protein histidine (R00811, EC 2.7.1.211). Catalysed by sucrose PTS system EIIBCA or EIIBC component: sacX (NCTC4824_03956).
  Sucrose 6-phosphate => D-Fructose + D-Glucose 6-phosphate. Sucrose 6-phosphate + H2O <=> D-Fructose + D-Glucose 6-phosphate (R03921, EC 3.2.1.26). Catalysed by beta-fructofuranosidase: sacA.
  beta-D-Glucoside => D-Glucose. beta-D-Glucoside + H2O <=> D-Glucose + ROH (R03527, EC 3.2.1.21). Catalysed by beta-glucosidase: bglX_1, bglX_2.

The pathway described above: Starch and sucrose metabolism - Lederbergia lenta
KEGG pathway blen00500
Class: Metabolism > Carbohydrate metabolism

Modules complete in this genome
  Glycogen biosynthesis, glucose-1P => glycogen/starch (M00854)
